Iron-sulfur cluster biosynthesis in Andreesenia angusta

Class: Cofactor biosynthesis. Proteins placed by automatic annotation (unreviewed entries).

Member: cysteine desulfurase (EC 2.8.1.7). Genes: iscS_1 (EUAN_07970, A0A1S1V8S9)
  (sulfur carrier)-H + L-cysteine = (sulfur carrier)-SH + L-alanine [RHEA:43892]
